Beta oxidation of unsaturated fatty acids (n-7) (peroxisomal) in Camelus dromedarius
Subsystem of 9838 (GEMsforTrophicLevels), a genome-scale metabolic model of Camelus dromedarius. It holds 8 reactions and 8 genes.

1. HMR_3356, EC 1.3.3.6
   (13Z)-eicosenoyl-CoA + O2 -> H2O2 + trans,cis-2,13-eicosadienoyl-CoA  (peroxisome)
   Genes: ACOX3 or ACOX1

2. HMR_3357, EC 4.2.1.17
   H2O + trans,cis-2,13-eicosadienoyl-CoA -> 3(S)-hydroxy-13-cis-eicosenoyl-CoA  (peroxisome)
   Genes: EHHADH and HADHA and ECI2

3. HMR_3358, EC 1.1.1.35, 1.1.1.211
   3(S)-hydroxy-13-cis-eicosenoyl-CoA + NAD+ -> 3-oxo-13-cis-eicosenoyl-CoA + H+ + NADH  (peroxisome)
   Genes: EHHADH and HSD17B4 and ACAA1

4. HMR_3359, EC 2.3.1.16
   3-oxo-13-cis-eicosenoyl-CoA + CoA -> acetyl-CoA + cis-vaccenoyl-CoA  (peroxisome)
   Genes: MYO5B and ACAA1

5. HMR_3360, EC 1.3.3.6
   cis-vaccenoyl-CoA + O2 -> H2O2 + trans,cis-octadeca-2,11-dienoyl-CoA  (peroxisome)
   Genes: ACOX3 or ACOX1

6. HMR_3361, EC 4.2.1.17
   H2O + trans,cis-octadeca-2,11-dienoyl-CoA -> (S)-3-hydroxy-11-cis-octadecenoyl-CoA  (peroxisome)
   Genes: EHHADH and HADHA and ECI2

7. HMR_3362, EC 1.1.1.35, 1.1.1.211
   (S)-3-hydroxy-11-cis-octadecenoyl-CoA + NAD+ -> 3-oxo-11-cis-octadecenoyl-CoA + H+ + NADH  (peroxisome)
   Genes: EHHADH and HSD17B4 and ACAA1

8. HMR_3363, EC 2.3.1.16
   3-oxo-11-cis-octadecenoyl-CoA + CoA -> acetyl-CoA + palmitoleoyl-CoA  (peroxisome)
   Genes: MYO5B and ACAA1